# Redox homeostasis > ascorbate-based redox regulation > ascorbate metabolism

Organism: Pisum sativum
Source: MapMan bin assignment (PLAZA 5.0)

Redox homeostasis > ascorbate-based redox regulation > ascorbate metabolism > L-galactose biosynthesis pathway (12):
- Psat1g175160
- Psat2g012280
- Psat2g038640
- Psat2g125080
- Psat3g111000
- Psat3g205480
- Psat5g038680
- Psat5g040640
- Psat5g114400
- Psat6g119360
- Psat6g146120
- Psat7g103600

Redox homeostasis > ascorbate-based redox regulation > ascorbate metabolism > L-gulose and D-gluconorate biosynthesis pathways (8):
Psat0s1315g0440, Psat0s1315g0560, Psat0s3511g0040, Psat0s3850g0080, Psat3g005720, Psat4g217480, Psat6g075560, Psat6g075600

Redox homeostasis > ascorbate-based redox regulation > ascorbate metabolism > ascorbate transporter (3):
Psat4g202920, Psat5g162880, Psat3g108040

Identifier: 10.5.6
Parent bin: Redox homeostasis > ascorbate-based redox regulation
Child terms with annotated genes: Redox homeostasis > ascorbate-based redox regulation > ascorbate metabolism > L-galactose biosynthesis pathway (12); Redox homeostasis > ascorbate-based redox regulation > ascorbate metabolism > L-gulose and D-gluconorate biosynthesis pathways (8); Redox homeostasis > ascorbate-based redox regulation > ascorbate metabolism > ascorbate transporter (3)
